One subsystem of AGORA2 Lactobacillus agilis UMNLA4, a genome-scale metabolic model of Lactobacillus agilis UMNLA4, version 2.01: 8 reactions and 5 genes.
Reactions are grouped by the subsystem they have in other AGORA2 strains.

reaction | equation | compartment | EC | gene rule | PMID
acetyl-CoA C-acyltransferase (butanoyl-CoA) (r) | Acetyl-CoA + Butanoyl-CoA ⇌ 3-Oxohexanoyl-CoA + Coenzyme A | cytoplasm | 2.3.1.16 | AYP72_RS02370 or AYP72_RS02370 | -
acetyl-CoA C-acyltransferase (hexanoyl-CoA) (r) | Acetyl-CoA + Hexanoyl-CoA (n-C6:0CoA) ⇌ 3-Oxooctanoyl-CoA + Coenzyme A | cytoplasm | 2.3.1.16 | AYP72_RS02370 | -
acetyl-CoA C-acyltransferase (octanoyl-CoA) (r) | Acetyl-CoA + Octanoyl-CoA (n-C8:0CoA) ⇌ 3-Oxodecanoyl-CoA + Coenzyme A | cytoplasm | 2.3.1.16 | AYP72_RS02370 | -
acetyl-CoA C-acyltransferase (decanoyl-CoA) (r) | Acetyl-CoA + Decanoyl-CoA (n-C10:0CoA) ⇌ 3-Oxododecanoyl-CoA + Coenzyme A | cytoplasm | 2.3.1.16 | AYP72_RS02370 | -
acetyl-CoA C-acyltransferase (dodecanoyl-CoA) (r) | Acetyl-CoA + Dodecanoyl-CoA (n-C12:0CoA) ⇌ 3-Oxotetradecanoyl-CoA + Coenzyme A | cytoplasm | 2.3.1.16 | AYP72_RS02370 | -
acetyl-CoA C-acyltransferase (tetradecanoyl-CoA) (r) | Acetyl-CoA + Tetradecanoyl-CoA (n-C14:0CoA) ⇌ 3-oxopalmitoyl-CoA(4-) + Coenzyme A | cytoplasm | 2.3.1.16 | AYP72_RS02370 | -
Acetyl Coenzyme A Acp Transacylase | acyl carrier protein + Acetyl-CoA ⇌ Acetyl-ACP + Coenzyme A | cytoplasm | 2.3.1.38 | (AYP72_RS08550 or AYP72_RS08265) and AYP72_RS08285 | -
Malonyl Coenzyme A-Acp Transacylase | acyl carrier protein + Malonyl-CoA ⇌ Coenzyme A + Malonyl-[acyl-carrier protein] | cytoplasm | 2.3.1.85 | AYP72_RS08275 | -

Subsystem: Fatty acid oxidation